Organism: Panicum hallii
Source: MapMan bin assignment (PLAZA 5.0)

Genes assigned to this bin (2):
- Pahal.3G258700
- Pahal.4G142700

MapMan bin: DNA damage response > base excision repair (BER) > bifunctional DNA glycosylase/lyase (ROS1)
Identifier: 14.5.4
Parent bin: DNA damage response > base excision repair (BER)
